Organism: Thermoanaerobacter thermocopriae. Proteins placed by automatic annotation (unreviewed entries).

Sub-pathway: spermidine from putrescine
Step 1 of 1: spermidine synthase (EC 2.5.1.16). Genes: speE (Thit_1129, D3T8W4)
  S-adenosyl 3-(methylsulfanyl)propylamine + putrescine = S-methyl-5'-thioadenosine + spermidine + H(+) [RHEA:12721]

Pathway: spermidine biosynthesis (amine and polyamine biosynthesis) in Thermoanaerobacter thermocopriae.
